Sulfate assimilation in Penelope pileata

Class: Sulfur metabolism. Proteins placed by automatic annotation (unreviewed entries).

Other members. Genes: Papss1 (PENPIL_R08753, A0A851NNI9), Papss2 (PENPIL_R11717, A0A851P2Y7)
